Cox5a
Organism: Mus musculus (translated from human by orthology)
Evidence: text mining, prediction, high-throughput screens or automatic expansion of pathway diagrams; not curated as such by hand
Identifier: P12787
Protein name: Cytochrome c oxidase subunit 5A, mitochondrial

Text-mined or predicted regulation:
- Transcription factors without a cited paper, each regulates transcription of Cox5a: Cebpa, Ctcf, E2f4, Esr1, Ets1, Mitf, Tfap2c [PAZAR, DoRothEA confidence D]; E2f1 [ENCODE-proximal]; Egr1 [ENCODE-proximal, JASPAR, PAZAR, DoRothEA confidence C]; Esr2 [ReMap, DoRothEA confidence D]; Vdr [PAZAR, ReMap, DoRothEA confidence B]